One subsystem of EMBL GEMs Chlamydia gallinacea 08 1274 3, a genome-scale metabolic model of Chlamydia gallinacea 08 1274 3: 3 reactions and 3 genes.
The model file names no subsystems; reactions are grouped by the subsystem or pathway that their identifiers have in BiGG, VMH, KEGG or MetaCyc, so a group may be only a fragment of its pathway.

1. Adenylate kinase (Inorganic triphosphate), EC 2.7.4.3
   AMP + Inorganic triphosphate <=> ADP + Diphosphate  (cytosol)
   Genes: WP_051273836.1

2. CTP synthase  NH3, EC 6.3.4.2
   ATP + Ammonium + UTP => ADP + CTP + 2 H+ + Phosphate  (cytosol)
   Genes: WP_021828405.1

3. 5-Methylcytosine aminohydrolase, EC 3.5.4.1
   H+ + H2O + 5-Methylcytosine <=> Ammonium + Thymine  (cytosol)
   Genes: WP_021828543.1

Subsystem: Nucleotide Metabolism